L-tryptophan degradation via kynurenine pathway in Myceligenerans xiligouense

Class: Amino-acid degradation. Proteins placed by automatic annotation (unreviewed entries).

Sub-pathway: L-kynurenine from L-tryptophan
Step 1 of 2: tryptophan 2,3-dioxygenase (EC 1.13.11.11). Genes: kynA (EDD34_2841, A0A3N4YNI2)
  L-tryptophan + O2 = N-formyl-L-kynurenine [RHEA:24536]
